Organism: Capnocytophaga sputigena ATCC 33612
Category: Metabolite Pathway / Metabolic
Propagated by homology from SMP0002094

Summary:
Thioredoxins are a class of proteins that are used in redox reactions, and are found in all living organisms. In humans, they respond to reactive oxygen species, while in plants they are important for growth, photosynthesis, flowering and seed formation. In E. coli, thioredoxins catalyze a number of redox reactions, and are important in stress response, as well as other functions. In this pathway, oxidized thioredoxin is reduced by thioredoxin reductase, in order to form reduced thioredoxin. This reaction also uses NADPH as a cofactor. Reduced thioredoxin then, as part of a redox reaction, acts as the oxidizing agent and converts an oxidized electron acceptor into a reduced electron acceptor. This then produces oxidized thioredoxin, which can be further reduced and reused in other redox reactions.

Proteins:
Reductase

Genes in the diagram:
trxB

Compounds and other labels in the diagram:
Disulfide ; Hydrogen Ion; NADP; NADPH; oxidized electron acceptor; oxidized thioredoxin ; reduced electron acceptor; reduced thioredoxin

Reactions among these elements:
1. reduced thioredoxin + oxidized electron acceptor => oxidized thioredoxin  + reduced electron acceptor

Pathway: Thioredoxin Pathway (SMP0356005)